Fatty acid biosynthesis in Wallemia mellicola CBS 633.66

Class: Lipid metabolism. Proteins placed by automatic annotation (unreviewed entries).

Member: very-long-chain (3R)-3-hydroxyacyl-CoA dehydratase (EC 4.2.1.134). Genes: WALSEDRAFT_59139 (I4YJR0)
  a very-long-chain (3R)-3-hydroxyacyl-CoA = a very-long-chain (2E)-enoyl-CoA + H2O [RHEA:45812]
Other members. Genes: WALSEDRAFT_60692 (I4YAQ5)
